# RNA processing > mRNA sequestration

Organism: Populus trichocarpa
Source: MapMan bin assignment (PLAZA 5.0)

RNA processing > mRNA sequestration > mRNA endoribonuclease (G3BP) (8):
- LOC7475423 (nuclear transport factor 2)
- LOC7467902 (nuclear transport factor 2)
- LOC7471164 (nuclear transport factor 2)
- LOC7459544 (nuclear transport factor 2)
- LOC7498214 (nuclear transport factor 2)
- LOC7468147 (nuclear transport factor 2)
- LOC18105754 (nuclear transport factor 2)
- LOC7455696 (nuclear transport factor 2)

RNA processing > mRNA sequestration > mRNA-binding regulatory factor (TZF) (17):
- LOC112327029 (zinc finger CCCH domain-containing protein 54)
- LOC18101417 (zinc finger CCCH domain-containing protein 29)
- LOC18106783 (zinc finger CCCH domain-containing protein 2)
- LOC7459958 (zinc finger CCCH domain-containing protein 2)
- LOC7462281 (zinc finger CCCH domain-containing protein 20)
- LOC7463728 (zinc finger CCCH domain-containing protein 20)
- LOC7463849 (zinc finger CCCH domain-containing protein 30)
- LOC7465150 (zinc finger CCCH domain-containing protein 56)
- LOC7467332 (zinc finger CCCH domain-containing protein 30)
- LOC7467366 (zinc finger CCCH domain-containing protein 56)
- LOC7467993 (zinc finger CCCH domain-containing protein 66)
- LOC7468969 (zinc finger CCCH domain-containing protein 30)
- LOC7481474 (zinc finger CCCH domain-containing protein 66)
- LOC7484914 (zinc finger CCCH domain-containing protein 29)
- LOC7485452 (zinc finger CCCH domain-containing protein 30)
- LOC7490324 (zinc finger CCCH domain-containing protein 29)
- Potri.006G053900

RNA processing > mRNA sequestration > mRNA-binding regulatory factor (UBP1) (5):
- LOC18100797 (RNA-binding protein 208)
- LOC18107569 (RNA-binding protein 208)
- LOC7475676 (oligouridylate-binding protein 1B)
- LOC18100308 (oligouridylate-binding protein 1)
- LOC7475076 (oligouridylate-binding protein 1B)

RNA processing > mRNA sequestration > mRNA-binding regulatory factor (RBP45/47) (8):
LOC7454435, LOC18095820, LOC7458536, LOC7457520, LOC18104937, LOC18097813, LOC7482317, LOC7462894

RNA processing > mRNA sequestration > ribonuclease (TSN) (2):
- LOC7456667 (ribonuclease TUDOR 1)
- LOC7484904 (ribonuclease TUDOR 1)

Identifier: 16.8
Parent bin: RNA processing
Child terms with annotated genes: RNA processing > mRNA sequestration > mRNA endoribonuclease (G3BP) (8); RNA processing > mRNA sequestration > mRNA-binding regulatory factor (TZF) (17); RNA processing > mRNA sequestration > mRNA-binding regulatory factor (UBP1) (5); RNA processing > mRNA sequestration > mRNA-binding regulatory factor (RBP45/47) (8); RNA processing > mRNA sequestration > ribonuclease (TSN) (2)
